Pathway: Methane metabolism - Streptomyces malaysiensis HNM0141
KEGG pathway ssoi00680
Organism: Streptomyces malaysiensis HNM0141 (Prokaryotes > Bacteria > Actinomycetota > Streptomyces)
Genes are placed on KEGG's reference pathway by orthology. The organism may not use every step.
Class: Metabolism > Energy metabolism

Methane is metabolized principally by methanotrophs and methanogens in the global carbon cycle. Methanotrophs consume methane as the only source of carbon, while methanogens produce methane as a metabolic byproduct. Methylotrophs, which are microorganisms that can obtain energy for growth by oxidizing one-carbon compounds, such as methanol and methane, are situated between methanotrophs and methanogens. Methanogens can obtain energy for growth by converting a limited number of substrates to methane under anaerobic conditions. Three types of methanogenic pathways are known: CO2 to methane, methanol to methane, and acetate to methane. Methanogens use 2-mercaptoethanesulfonate (CoM; coenzyme M) as the terminal methyl carrier in methanogenesis and have four enzymes for CoM biosynthesis. Coenzyme B-Coenzyme M heterodisulfide reductase (Hdr), requiring for the final reaction steps of methanogenic pathway, is divided into two types: cytoplasmic HdrABC in most methanogens and membrane-bound HdrED in Methanosarcina species. In methanotrophs and methyltrophs methane is oxidized to form formaldehyde, which is at the diverging point for further oxidation to CO2 for energy source and assimilation for biosynthesis. There are three pathways that convert formaldehyde to C2 or C3 compounds: serine pathway, ribulose monophosphate pathway, and xylulose monophosphate pathway. The first two pathways are found in prokaryotes and the third is found in yeast. As a special case of methylotrophs, various amines can be used as carbon sources in trimethylamine metabolism.

## Serine biosynthesis, glycerate-3P => serine (module M00020, complete in this genome)
1) 3-Phospho-D-glycerate => 3-Phosphonooxypyruvate. 3-Phospho-D-glycerate + NAD+ <=> 3-Phosphonooxypyruvate + NADH + H+ (R01513, EC 1.1.1.95). Catalysed by D-3-phosphoglycerate dehydrogenase / 2-oxoglutarate reductase: I1A49_01115, I1A49_08815, I1A49_31080.
2) 3-Phosphonooxypyruvate => O-Phospho-L-serine. O-Phospho-L-serine + 2-Oxoglutarate <=> 3-Phosphonooxypyruvate + L-Glutamate (R04173, EC 2.6.1.52). Catalysed by phosphoserine aminotransferase: serC (I1A49_20870).
3) O-Phospho-L-serine => L-Serine. O-Phospho-L-serine + H2O <=> L-Serine + Orthophosphate (R00582, EC 3.1.3.3). Catalysed by phosphoserine phosphatase: serB (I1A49_11950), I1A49_23230.

## F420 biosynthesis, archaea (module M00378, partly present)
1) 5-Amino-6-(1-D-ribitylamino)uracil => 5-Amino-5-(4-hydroxybenzyl)-6-(D-ribitylimino)-5,6-dihydrouracil. 5-Amino-6-(1-D-ribitylamino)uracil + L-Tyrosine + S-Adenosyl-L-methionine <=> 5-Amino-5-(4-hydroxybenzyl)-6-(D-ribitylimino)-5,6-dihydrouracil + Iminoglycine + L-Methionine + 5'-Deoxyadenosine (R12161, EC 2.5.1.147). Catalysed by FO synthase: I1A49_26975, I1A49_34955.
2) 5-Amino-5-(4-hydroxybenzyl)-6-(D-ribitylimino)-5,6-dihydrouracil => 7,8-Didemethyl-8-hydroxy-5-deazariboflavin. 5-Amino-5-(4-hydroxybenzyl)-6-(D-ribitylimino)-5,6-dihydrouracil + S-Adenosyl-L-methionine <=> 7,8-Didemethyl-8-hydroxy-5-deazariboflavin + Ammonia + L-Methionine + 5'-Deoxyadenosine (R12162, EC 4.3.1.32). Catalysed by FO synthase: I1A49_26975, I1A49_34955.
3) New starting compound: (2S)-2-Phospholactate => (2S)-Lactyl-2-diphospho-5'-guanosine. (2S)-2-Phospholactate + GTP <=> (2S)-Lactyl-2-diphospho-5'-guanosine + Diphosphate (R09397, EC 2.7.7.68). Catalysed by 2-phospho-L-lactate/phosphoenolpyruvate guanylyltransferase: cofC (I1A49_31285), cofC (I1A49_34950).
4) (2S)-Lactyl-2-diphospho-5'-guanosine + 7,8-Didemethyl-8-hydroxy-5-deazariboflavin => Coenzyme F420-0. 7,8-Didemethyl-8-hydroxy-5-deazariboflavin + (2S)-Lactyl-2-diphospho-5'-guanosine <=> Coenzyme F420-0 + GMP (R09398, EC 2.7.8.28). Catalysed by LPPG:FO 2-phospho-L-lactate transferase: I1A49_19500.
5) Coenzyme F420-0 => Coenzyme F420-1. Coenzyme F420-0 + GTP + L-Glutamate <=> Coenzyme F420-1 + GDP + Orthophosphate (R09399, EC 6.3.2.31). Catalysed by dehydro coenzyme F420 reductase / coenzyme F420-0:L-glutamate ligase / coenzyme F420-1:gamma-L-glutamate ligase: I1A49_19505.
6) Coenzyme F420-1 => Coenzyme F420. Coenzyme F420-1 + GTP + L-Glutamate <=> Coenzyme F420 + GDP + Orthophosphate (R09400, EC 6.3.2.34). Catalysed by dehydro coenzyme F420 reductase / coenzyme F420-0:L-glutamate ligase / coenzyme F420-1:gamma-L-glutamate ligase: I1A49_19505.

## Formaldehyde assimilation, ribulose monophosphate pathway (module M00345, partly present)
1) D-Ribulose 5-phosphate + Formaldehyde => D-arabino-Hex-3-ulose 6-phosphate. Reaction R05338. No gene is listed for this step.
2) D-arabino-Hex-3-ulose 6-phosphate => D-Fructose 6-phosphate. Reaction R05339. No gene is listed for this step.
3) D-Fructose 6-phosphate => D-Fructose 1,6-bisphosphate. ATP + D-Fructose 6-phosphate <=> ADP + D-Fructose 1,6-bisphosphate (R00756, EC 2.7.1.11). Catalysed by ATP-dependent phosphofructokinase / diphosphate-dependent phosphofructokinase: I1A49_13430, I1A49_22535, I1A49_30505, I1A49_38240.
4) D-Fructose 1,6-bisphosphate <=> D-Glyceraldehyde 3-phosphate. D-Fructose 1,6-bisphosphate <=> Glycerone phosphate + D-Glyceraldehyde 3-phosphate (R01068, EC 4.1.2.13). Catalysed by fructose-bisphosphate aldolase, class II: fbaA (I1A49_24530), I1A49_39660.

## Further reactions
* Glycine => L-Serine. 5,10-Methylenetetrahydrofolate + Glycine + H2O <=> Tetrahydrofolate + L-Serine (R00945, EC 2.1.2.1). Catalysed by glycine hydroxymethyltransferase: I1A49_03410, I1A49_20370, I1A49_30215, I1A49_30860.
* 2-Phospho-D-glycerate <=> Phosphoenolpyruvate. 2-Phospho-D-glycerate <=> Phosphoenolpyruvate + H2O (R00658, EC 4.2.1.11). Catalysed by enolase 1/2/3: eno (I1A49_19825).
* Phosphoenolpyruvate => Oxaloacetate. Orthophosphate + Oxaloacetate <=> H2O + Phosphoenolpyruvate + CO2 (R00345, EC 4.1.1.31). Catalysed by phosphoenolpyruvate carboxylase: ppc (I1A49_27835).
* Oxaloacetate => (S)-Malate. (S)-Malate + NAD+ <=> Oxaloacetate + NADH + H+ (R00342, EC 1.1.1.37). Catalysed by malate dehydrogenase: I1A49_20450.
* Acetate <=> Acetyl phosphate. ATP + Acetate <=> ADP + Acetyl phosphate (R00315, EC 2.7.2.1). Catalysed by acetate kinase: I1A49_30495.
* Acetyl phosphate <=> Acetyl-CoA. Acetyl-CoA + Orthophosphate <=> CoA + Acetyl phosphate (R00230, EC 2.3.1.8). Catalysed by phosphate acetyltransferase: pta (I1A49_30500).
* Acetate <=> Acetyl-CoA. ATP + Acetate + CoA <=> AMP + Diphosphate + Acetyl-CoA (R00235, EC 6.2.1.1). Catalysed by acetyl-CoA synthetase: acs (I1A49_22150), I1A49_33955, I1A49_40190, I1A49_45155.
* D-Glyceraldehyde 3-phosphate => (5-Formylfuran-3-yl)methyl phosphate. (5-Formylfuran-3-yl)methyl phosphate + Orthophosphate + 2 H2O <=> 2 D-Glyceraldehyde 3-phosphate (R10935, EC 4.2.3.153). Catalysed by (5-formylfuran-3-yl)methyl phosphate synthase: I1A49_43495.
* (2R)-3-Sulfolactate => 3-Sulfopyruvate. (2R)-3-Sulfolactate + NAD+ <=> 3-Sulfopyruvate + NADH + H+ (R07136, EC 1.1.1.37). Catalysed by malate dehydrogenase: I1A49_20450.
* D-Fructose 1,6-bisphosphate => D-Fructose 6-phosphate. D-Fructose 1,6-bisphosphate + H2O <=> D-Fructose 6-phosphate + Orthophosphate (R00762, EC 3.1.3.11). Catalysed by fructose-1,6-bisphosphatase II: glpX (I1A49_28610).
* L-Serine => 5,10-Methylenetetrahydromethanopterin. L-Serine + 5,6,7,8-Tetrahydromethanopterin <=> 5,10-Methylenetetrahydromethanopterin + Glycine + H2O (R09099, EC 2.1.2.1). Catalysed by glycine hydroxymethyltransferase: I1A49_03410, I1A49_20370, I1A49_30215, I1A49_30860.
* 2-Phospho-D-glycerate <=> 3-Phospho-D-glycerate (R01518, EC 5.4.2.11). Catalysed by 2,3-bisphosphoglycerate-dependent phosphoglycerate mutase: I1A49_21360, I1A49_42865.
* Phosphoenolpyruvate => Enolpyruvoyl-2-diphospho-5'-guanosine. Phosphoenolpyruvate + GTP <=> Enolpyruvoyl-2-diphospho-5'-guanosine + Diphosphate (R12646, EC 2.7.7.105). Catalysed by 2-phospho-L-lactate/phosphoenolpyruvate guanylyltransferase: cofC.
* Enolpyruvoyl-2-diphospho-5'-guanosine + 7,8-Didemethyl-8-hydroxy-5-deazariboflavin => Dehydro coenzyme F420-0. Enolpyruvoyl-2-diphospho-5'-guanosine + 7,8-Didemethyl-8-hydroxy-5-deazariboflavin <=> GMP + Dehydro coenzyme F420-0 (R12648, EC 2.7.8.28). Catalysed by LPPG:FO 2-phospho-L-lactate transferase: I1A49_19500.
* Dehydro coenzyme F420-0 => Coenzyme F420-0. Coenzyme F420-0 + FMN <=> Dehydro coenzyme F420-0 + Reduced FMN (R12720, EC 1.3.8.17). Catalysed by dehydro coenzyme F420 reductase / coenzyme F420-0:L-glutamate ligase / coenzyme F420-1:gamma-L-glutamate ligase: I1A49_19505.
* Formate => CO2. Formate + NAD+ <=> H+ + CO2 + NADH (R00519, EC 1.17.1.9). Catalysed by formate dehydrogenase: I1A49_08350; formate dehydrogenase major subunit: I1A49_40555; formate dehydrogenase iron-sulfur subunit: I1A49_40550; formate dehydrogenase subunit gamma: I1A49_11090.
* Formaldehyde => Formate. Formaldehyde + NAD+ + H2O <=> Formate + NADH + H+ (R00604, EC 1.2.1.46). Catalysed by glutathione-independent formaldehyde dehydrogenase: I1A49_10390, I1A49_38650.
* S-(Hydroxymethyl)glutathione => S-Formylglutathione. S-(Hydroxymethyl)glutathione + NAD+ <=> S-Formylglutathione + NADH + H+ (R06983, EC 1.1.1.284). Catalysed by S-(hydroxymethyl)glutathione dehydrogenase / alcohol dehydrogenase: I1A49_14410.
* 5,6,7,8-Tetrahydromethanopterin + Formaldehyde => 5,10-Methylenetetrahydromethanopterin. 5,6,7,8-Tetrahydromethanopterin + Formaldehyde <=> 5,10-Methylenetetrahydromethanopterin + H2O (R08058, EC 4.2.1.147). Catalysed by 5,6,7,8-tetrahydromethanopterin hydro-lyase: fae (I1A49_41920).

## Compounds on the reference map, across all species
CO2; Pyruvate; Acetyl-CoA; Acetate; Oxaloacetate; Glycine; Glyoxylate; Formate; L-Serine; Formaldehyde; Phosphoenolpyruvate; L-Tyrosine; D-Fructose 6-phosphate; Tetrahydrofolate; Glycerone phosphate; D-Glyceraldehyde 3-phosphate; Methanol; 5,10-Methylenetetrahydrofolate; (S)-Malate; Hydroxypyruvate; Glycerone; 3-Phospho-D-glycerate; D-Ribulose 5-phosphate; Methylamine; Acetyl phosphate; D-Xylulose 5-phosphate; CO; D-Glycerate; 2-Oxoadipate; D-Fructose 1,6-bisphosphate; Tyramine; Dimethylamine; Trimethylamine; Sulfoacetaldehyde; 2-Phospho-D-glycerate; Methanofuran; Coenzyme F420; Formylmethanofuran; O-Phospho-L-serine; S-Formylglutathione; N-Methyl-L-glutamate; Reduced coenzyme F420; Trimethylamine N-oxide; 5,6,7,8-Tetrahydromethanopterin; 5-Formyl-5,6,7,8-tetrahydromethanopterin; Methane; 3-Phosphonooxypyruvate; Coenzyme M; 2-(Methylthio)ethanesulfonate; 5,10-Methenyltetrahydromethanopterin; L-Malyl-CoA; 5,10-Methylenetetrahydromethanopterin; 5-Methyl-5,6,7,8-tetrahydromethanopterin; Coenzyme B; 5-Amino-6-(1-D-ribitylamino)uracil; Coenzyme M 7-mercaptoheptanoylthreonine-phosphate heterodisulfide; 3-Sulfopyruvate; D-arabino-Hex-3-ulose 6-phosphate; (2R)-O-Phospho-3-sulfolactate; (2R)-3-Sulfolactate; S-(Hydroxymethyl)glutathione; (R)-(Homo)2-citrate; 2-Oxopimelate; 2-Oxosuberate; 7-Oxoheptanoic acid; 7-Mercaptoheptanoic acid; 7-Mercaptoheptanoylthreonine; (-)-threo-Iso(homo)2-citrate; (R)-(Homo)3-citrate; (-)-threo-Iso(homo)3-citrate; 5-Methyl-H4SPT; Tetrahydrosarcinapterin; Coenzyme F420-3; Coenzyme F420-1; Coenzyme F420-0; 7,8-Didemethyl-8-hydroxy-5-deazariboflavin; (2S)-Lactyl-2-diphospho-5'-guanosine; (2S)-2-Phospholactate; cis-(Homo)2-aconitate; cis-(Homo)3-aconitate; gamma-Glutamyltyramine; (5-Formylfuran-3-yl)methyl phosphate; [5-(Aminomethyl)furan-3-yl]methyl phosphate; [5-(Aminomethyl)furan-3-yl]methyl diphosphate; (4-{4-[2-(gamma-L-Glutamylamino)ethyl]phenoxymethyl}furan-2-yl)methanamine; 5-Amino-5-(4-hydroxybenzyl)-6-(D-ribitylimino)-5,6-dihydrouracil; Dehydro coenzyme F420-0; Enolpyruvoyl-2-diphospho-5'-guanosine

## Modules complete in this genome
* Serine biosynthesis, glycerate-3P => serine (M00020)

## Related pathways
* Glycolysis / Gluconeogenesis; Pentose phosphate pathway; Glycine, serine and threonine metabolism; Lysine biosynthesis; Glyoxylate and dicarboxylate metabolism; Other carbon fixation pathways; Riboflavin metabolism; Folate biosynthesis; Nitrogen metabolism; Sulfur metabolism
